Pathway: Fatty acid degradation - Aedes albopictus (Asian tiger mosquito)
KEGG pathway aalb00071
Organism: Aedes albopictus (Asian tiger mosquito) (Eukaryotes > Animals > Insects > Diptera)
Genes are placed on KEGG's reference pathway by orthology. The organism may not use every step.
Class: Metabolism > Lipid metabolism

beta-Oxidation (module M00087, complete in this genome)
1) Palmitoyl-CoA => trans-Hexadec-2-enoyl-CoA. Palmitoyl-CoA + FAD <=> trans-Hexadec-2-enoyl-CoA + FADH2 (R01279, EC 1.3.3.6, 1.3.8.7, 1.3.8.9). Catalysed by acyl-CoA oxidase: 109407753, 109414117, 109418937, 109420686, Acox3 (109427905), ACOX1 (109431293), 109431993; acyl-CoA dehydrogenase: 109400603, Mcad (109404943), 115270110; very long chain acyl-CoA dehydrogenase: 109400327, 109400349, 109425168, 109425169.
2) trans-Hexadec-2-enoyl-CoA <=> (S)-3-Hydroxyhexadecanoyl-CoA. (S)-3-Hydroxyhexadecanoyl-CoA <=> trans-Hexadec-2-enoyl-CoA + H2O (R04738, EC 4.2.1.17). Catalysed by enoyl-CoA hydratase: Echs1 (109402267), 109433172, 115257878; enoyl-CoA hydratase / long-chain 3-hydroxyacyl-CoA dehydrogenase: 109401379, Mtpalpha (109432898).
3) (S)-3-Hydroxyhexadecanoyl-CoA <=> 3-Oxopalmitoyl-CoA. (S)-3-Hydroxyhexadecanoyl-CoA + NAD+ <=> 3-Oxopalmitoyl-CoA + NADH + H+ (R04737, EC 1.1.1.211, 1.1.1.35). Catalysed by 3-hydroxyacyl-CoA dehydrogenase: 109422205, 115260380; enoyl-CoA hydratase / long-chain 3-hydroxyacyl-CoA dehydrogenase: 109401379, Mtpalpha.
4) 3-Oxopalmitoyl-CoA <=> Tetradecanoyl-CoA + Acetyl-CoA. Tetradecanoyl-CoA + Acetyl-CoA <=> CoA + 3-Oxopalmitoyl-CoA (R03991, EC 2.3.1.16). Catalysed by acetyl-CoA acyltransferase 2: yip2 (109399517), 109404368; acetyl-CoA acyltransferase: Mtpbeta (109431576), 109622230.
5) Tetradecanoyl-CoA => trans-Tetradec-2-enoyl-CoA. Tetradecanoyl-CoA + FAD <=> trans-Tetradec-2-enoyl-CoA + FADH2 (R03990, EC 1.3.3.6, 1.3.8.7, 1.3.8.9). Catalysed by acyl-CoA oxidase: 109407753, 109414117, 109418937, 109420686, Acox3, ACOX1, 109431993; acyl-CoA dehydrogenase: 109400603, Mcad, 115270110; very long chain acyl-CoA dehydrogenase: 109400327, 109400349, 109425168, 109425169.
6) trans-Tetradec-2-enoyl-CoA <=> (S)-3-Hydroxytetradecanoyl-CoA. (S)-3-Hydroxytetradecanoyl-CoA <=> trans-Tetradec-2-enoyl-CoA + H2O (R04740, EC 4.2.1.17). Catalysed by enoyl-CoA hydratase: Echs1, 109433172, 115257878; enoyl-CoA hydratase / long-chain 3-hydroxyacyl-CoA dehydrogenase: 109401379, Mtpalpha.
7) (S)-3-Hydroxytetradecanoyl-CoA <=> 3-Oxotetradecanoyl-CoA. (S)-3-Hydroxytetradecanoyl-CoA + NAD+ <=> 3-Oxotetradecanoyl-CoA + NADH (R04739, EC 1.1.1.211, 1.1.1.35). Catalysed by 3-hydroxyacyl-CoA dehydrogenase: 109422205, 115260380; enoyl-CoA hydratase / long-chain 3-hydroxyacyl-CoA dehydrogenase: 109401379, Mtpalpha.
8) 3-Oxotetradecanoyl-CoA <=> Lauroyl-CoA + Acetyl-CoA. Lauroyl-CoA + Acetyl-CoA <=> CoA + 3-Oxotetradecanoyl-CoA (R03858, EC 2.3.1.16). Catalysed by acetyl-CoA acyltransferase 2: yip2, 109404368; acetyl-CoA acyltransferase: Mtpbeta, 109622230.
9) Lauroyl-CoA => 2-trans-Dodecenoyl-CoA. Lauroyl-CoA + FAD <=> 2-trans-Dodecenoyl-CoA + FADH2 (R03857, EC 1.3.3.6, 1.3.8.7). Catalysed by acyl-CoA oxidase: 109407753, 109414117, 109418937, 109420686, Acox3, ACOX1, 109431993; acyl-CoA dehydrogenase: 109400603, Mcad, 115270110.
10) 2-trans-Dodecenoyl-CoA <=> (S)-3-Hydroxydodecanoyl-CoA. (S)-3-Hydroxydodecanoyl-CoA <=> 2-trans-Dodecenoyl-CoA + H2O (R04170, EC 4.2.1.17). Catalysed by enoyl-CoA hydratase: Echs1, 109433172, 115257878; enoyl-CoA hydratase / long-chain 3-hydroxyacyl-CoA dehydrogenase: 109401379, Mtpalpha.
11) (S)-3-Hydroxydodecanoyl-CoA <=> 3-Oxododecanoyl-CoA. (S)-3-Hydroxydodecanoyl-CoA + NAD+ <=> 3-Oxododecanoyl-CoA + NADH + H+ (R04741, EC 1.1.1.211, 1.1.1.35). Catalysed by 3-hydroxyacyl-CoA dehydrogenase: 109422205, 115260380; enoyl-CoA hydratase / long-chain 3-hydroxyacyl-CoA dehydrogenase: 109401379, Mtpalpha.
12) 3-Oxododecanoyl-CoA <=> Decanoyl-CoA + Acetyl-CoA. Decanoyl-CoA + Acetyl-CoA <=> CoA + 3-Oxododecanoyl-CoA (R04742, EC 2.3.1.16). Catalysed by acetyl-CoA acyltransferase 2: yip2, 109404368; acetyl-CoA acyltransferase: Mtpbeta, 109622230.
13) Decanoyl-CoA => trans-Dec-2-enoyl-CoA. Decanoyl-CoA + FAD <=> trans-Dec-2-enoyl-CoA + FADH2 (R04754, EC 1.3.3.6, 1.3.8.7). Catalysed by acyl-CoA oxidase: 109407753, 109414117, 109418937, 109420686, Acox3, ACOX1, 109431993; acyl-CoA dehydrogenase: 109400603, Mcad, 115270110.
14) trans-Dec-2-enoyl-CoA <=> (S)-Hydroxydecanoyl-CoA. (S)-Hydroxydecanoyl-CoA <=> trans-Dec-2-enoyl-CoA + H2O (R04744, EC 4.2.1.17). Catalysed by enoyl-CoA hydratase: Echs1, 109433172, 115257878; enoyl-CoA hydratase / long-chain 3-hydroxyacyl-CoA dehydrogenase: 109401379, Mtpalpha.
15) (S)-Hydroxydecanoyl-CoA <=> 3-Oxodecanoyl-CoA. (S)-Hydroxydecanoyl-CoA + NAD+ <=> 3-Oxodecanoyl-CoA + NADH + H+ (R04743, EC 1.1.1.211, 1.1.1.35). Catalysed by 3-hydroxyacyl-CoA dehydrogenase: 109422205, 115260380; enoyl-CoA hydratase / long-chain 3-hydroxyacyl-CoA dehydrogenase: 109401379, Mtpalpha.
16) 3-Oxodecanoyl-CoA <=> Octanoyl-CoA + Acetyl-CoA. Octanoyl-CoA + Acetyl-CoA <=> CoA + 3-Oxodecanoyl-CoA (R03778, EC 2.3.1.16). Catalysed by acetyl-CoA acyltransferase 2: yip2, 109404368; acetyl-CoA acyltransferase: Mtpbeta, 109622230.
17) Octanoyl-CoA => trans-Oct-2-enoyl-CoA. Octanoyl-CoA + FAD <=> trans-Oct-2-enoyl-CoA + FADH2 (R03777, EC 1.3.3.6, 1.3.8.7). Catalysed by acyl-CoA oxidase: 109407753, 109414117, 109418937, 109420686, Acox3, ACOX1, 109431993; acyl-CoA dehydrogenase: 109400603, Mcad, 115270110.
18) trans-Oct-2-enoyl-CoA <=> (S)-3-Hydroxyoctanoyl-CoA. (S)-3-Hydroxyoctanoyl-CoA <=> trans-Oct-2-enoyl-CoA + H2O (R04746, EC 4.2.1.17). Catalysed by enoyl-CoA hydratase: Echs1, 109433172, 115257878; enoyl-CoA hydratase / long-chain 3-hydroxyacyl-CoA dehydrogenase: 109401379, Mtpalpha.
19) (S)-3-Hydroxyoctanoyl-CoA <=> 3-Oxooctanoyl-CoA. (S)-3-Hydroxyoctanoyl-CoA + NAD+ <=> 3-Oxooctanoyl-CoA + NADH + H+ (R04745, EC 1.1.1.211, 1.1.1.35). Catalysed by 3-hydroxyacyl-CoA dehydrogenase: 109422205, 115260380; enoyl-CoA hydratase / long-chain 3-hydroxyacyl-CoA dehydrogenase: 109401379, Mtpalpha.
20) 3-Oxooctanoyl-CoA <=> Hexanoyl-CoA + Acetyl-CoA. Hexanoyl-CoA + Acetyl-CoA <=> CoA + 3-Oxooctanoyl-CoA (R04747, EC 2.3.1.16). Catalysed by acetyl-CoA acyltransferase 2: yip2, 109404368; acetyl-CoA acyltransferase: Mtpbeta, 109622230.
21) Hexanoyl-CoA => trans-Hex-2-enoyl-CoA. Hexanoyl-CoA + FAD <=> trans-Hex-2-enoyl-CoA + FADH2 (R04751, EC 1.3.3.6, 1.3.8.1, 1.3.8.5, 1.3.8.7). Catalysed by acyl-CoA oxidase: 109407753, 109414117, 109418937, 109420686, Acox3, ACOX1, 109431993; butyryl-CoA dehydrogenase: 109402844, 109402853, 109422646, 115271087; acyl-CoA dehydrogenase: 109400603, Mcad, 115270110; short-chain 2-methylacyl-CoA dehydrogenase: 109407248, 115258624.
22) trans-Hex-2-enoyl-CoA <=> (S)-Hydroxyhexanoyl-CoA. (S)-Hydroxyhexanoyl-CoA <=> trans-Hex-2-enoyl-CoA + H2O (R04749, EC 4.2.1.17). Catalysed by enoyl-CoA hydratase: Echs1, 109433172, 115257878; enoyl-CoA hydratase / long-chain 3-hydroxyacyl-CoA dehydrogenase: 109401379, Mtpalpha.
23) (S)-Hydroxyhexanoyl-CoA <=> 3-Oxohexanoyl-CoA. (S)-Hydroxyhexanoyl-CoA + NAD+ <=> 3-Oxohexanoyl-CoA + NADH + H+ (R04748, EC 1.1.1.211, 1.1.1.35). Catalysed by 3-hydroxyacyl-CoA dehydrogenase: 109422205, 115260380; enoyl-CoA hydratase / long-chain 3-hydroxyacyl-CoA dehydrogenase: 109401379, Mtpalpha.
24) 3-Oxohexanoyl-CoA <=> Butanoyl-CoA + Acetyl-CoA. Acetyl-CoA + Butanoyl-CoA <=> CoA + 3-Oxohexanoyl-CoA (R01177, EC 2.3.1.16, 2.3.1.9). Catalysed by acetyl-CoA C-acetyltransferase: 109416406, Acat1 (109420402), 109426727, Acat2 (115253562); acetyl-CoA acyltransferase 2: yip2, 109404368; acetyl-CoA acyltransferase: Mtpbeta, 109622230.
25) Butanoyl-CoA => Crotonoyl-CoA. Butanoyl-CoA + FAD <=> FADH2 + Crotonoyl-CoA (R01175, EC 1.3.3.6, 1.3.8.1, 1.3.8.7). Catalysed by acyl-CoA oxidase: 109407753, 109414117, 109418937, 109420686, Acox3, ACOX1, 109431993; butyryl-CoA dehydrogenase: 109402844, 109402853, 109422646, 115271087; acyl-CoA dehydrogenase: 109400603, Mcad, 115270110; short-chain 2-methylacyl-CoA dehydrogenase: 109407248, 115258624.
26) Crotonoyl-CoA <=> (S)-3-Hydroxybutanoyl-CoA. (S)-3-Hydroxybutanoyl-CoA <=> Crotonoyl-CoA + H2O (R03026, EC 4.2.1.17). Catalysed by enoyl-CoA hydratase: Echs1, 109433172, 115257878; enoyl-CoA hydratase / long-chain 3-hydroxyacyl-CoA dehydrogenase: 109401379, Mtpalpha.
27) (S)-3-Hydroxybutanoyl-CoA <=> Acetoacetyl-CoA. (S)-3-Hydroxybutanoyl-CoA + NAD+ <=> Acetoacetyl-CoA + NADH + H+ (R01975, EC 1.1.1.35). Catalysed by 3-hydroxyacyl-CoA dehydrogenase: 109422205, 115260380.
28) Acetoacetyl-CoA <=> Acetyl-CoA. 2 Acetyl-CoA <=> CoA + Acetoacetyl-CoA (R00238, EC 2.3.1.16, 2.3.1.9). Catalysed by acetyl-CoA C-acetyltransferase: 109416406, Acat1, 109426727, Acat2; acetyl-CoA acyltransferase 2: yip2, 109404368; acetyl-CoA acyltransferase: Mtpbeta, 109622230.

Further reactions
* Hexadecanoic acid <=> Palmitoyl-CoA. ATP + Hexadecanoic acid + CoA <=> AMP + Palmitoyl-CoA + Diphosphate (R01280, EC 6.2.1.3). Catalysed by long-chain-fatty-acid---CoA ligase: 109410363, 109410906, 109411113, 109417172, Acsl (115253916); long-chain-fatty-acid---CoA ligase: bgm (109402501), 115268605.
* L-Palmitoylcarnitine => Palmitoyl-CoA. Palmitoyl-CoA + L-Carnitine <=> CoA + L-Palmitoylcarnitine (R01923, EC 2.3.1.21). Catalysed by carnitine O-palmitoyltransferase 1, liver isoform: whd (109429376); carnitine O-palmitoyltransferase 2: CPT2 (109407255), 115258606.
* Glutaryl-CoA => Crotonoyl-CoA. Glutaryl-CoA + FAD <=> FADH2 + Crotonoyl-CoA + CO2 (R02487, EC 1.3.8.6). Catalysed by glutaryl-CoA dehydrogenase: 109405866, 109407205.
* cis,cis-3,6-Dodecadienoyl-CoA <=> trans,cis-Lauro-2,6-dienoyl-CoA (R04756, EC 5.3.3.8). Catalysed by Delta3-Delta2-enoyl-CoA isomerase: 109424272, Dci (109428708), 115270166.
* Primary alcohol <=> Aldehyde. Primary alcohol + NAD+ <=> Aldehyde + NADH + H+ (R00623, EC 1.1.1.1). Catalysed by S-(hydroxymethyl)glutathione dehydrogenase / alcohol dehydrogenase: Fdh (109405647), 109405691, 109405911.
* Aldehyde <=> Fatty acid. Aldehyde + NAD+ + H2O <=> Fatty acid + NADH + H+ (R00631, EC 1.2.1.3). Catalysed by aldehyde dehydrogenase (NAD+): 109398248, 109400992, Aldh (109404972), 109416171, 109423816, 109430634, 115255015; aldehyde dehydrogenase family 7 member A1: Aldh7A1 (109412183).

Compounds on the reference map, across all species
CoA; Acetyl-CoA; Aldehyde; Butanoyl-CoA; Palmitoyl-CoA; Fatty acid; Primary alcohol; Acyl-carrier protein; Hexadecanoic acid; Acetoacetyl-CoA; Reduced rubredoxin; Oxidized rubredoxin; Glutarate; Hexadecanal; Glutaryl-CoA; Long-chain fatty acid; 1-Hexadecanol; Crotonoyl-CoA; (S)-3-Hydroxybutanoyl-CoA; Alkane; Lauroyl-CoA; Octanoyl-CoA; Tetradecanoyl-CoA; L-Palmitoylcarnitine; 2-trans-Dodecenoyl-CoA; omega-Hydroxy fatty acid; (R)-3-Hydroxybutanoyl-CoA; alpha-Hydroxy fatty acid; (S)-3-Hydroxyhexadecanoyl-CoA; 3-Oxopalmitoyl-CoA; (S)-3-Hydroxytetradecanoyl-CoA; 3-Oxotetradecanoyl-CoA; (S)-3-Hydroxydodecanoyl-CoA; 3-Oxododecanoyl-CoA; (S)-Hydroxydecanoyl-CoA; 3-Oxodecanoyl-CoA; (S)-3-Hydroxyoctanoyl-CoA; 3-Oxooctanoyl-CoA; (S)-Hydroxyhexanoyl-CoA; 3-Oxohexanoyl-CoA; Hexanoyl-CoA; trans-Hex-2-enoyl-CoA; trans-Hexadec-2-enoyl-CoA; trans-Tetradec-2-enoyl-CoA; Decanoyl-CoA; trans-Dec-2-enoyl-CoA; trans-Oct-2-enoyl-CoA; trans,cis-Lauro-2,6-dienoyl-CoA; cis,cis-3,6-Dodecadienoyl-CoA; Long-chain acyl-[acyl-carrier protein]

Modules complete in this genome
* beta-Oxidation, acyl-CoA synthesis (M00086)
* beta-Oxidation (M00087)

Related pathways
* Citrate cycle (TCA cycle); Fatty acid biosynthesis; Fatty acid elongation; Glycerolipid metabolism; Glyoxylate and dicarboxylate metabolism; Butanoate metabolism
